Adenosylcobalamin biosynthesis in Picrophilus oshimae DSM 9789

Class: Cofactor biosynthesis. Proteins placed by automatic annotation (unreviewed entries).

Sub-pathway: cob(II)yrinate a,c-diamide from sirohydrochlorin (anaerobic route)
Step 6 of 10: cobalt-precorrin-5B (C(1))-methyltransferase (EC 2.1.1.195). Genes: cbiD (SAMN02745355_1427, A0A8G2L7U7)
  Co-precorrin-5B + S-adenosyl-L-methionine = Co-precorrin-6A + S-adenosyl-L-homocysteine [RHEA:26285]
Step 10 of 10: cobyrinate a,c-diamide synthase (glutamine-hydrolyzing) (EC 6.3.5.11). Genes: cbiA (SAMN02745355_1425, A0A8G2L7X4)
  cob(II)yrinate + 2 L-glutamine + 2 ATP + 2 H2O = cob(II)yrinate a,c diamide + 2 L-glutamate + 2 ADP + 2 phosphate + 2 H(+) [RHEA:26289]

Sub-pathway: adenosylcobalamin from cob(II)yrinate a,c-diamide
Step 7 of 7: adenosylcobinamide-GDP ribazoletransferase (EC 2.7.8.26). Genes: cobS (SAMN02745355_0295, A0A8G2L6Y7)
  alpha-ribazole 5'-phosphate + adenosylcob(III)inamide-GDP = adenosylcob(III)alamin 5'-phosphate + GMP + H(+) [RHEA:23560]
  alpha-ribazole + adenosylcob(III)inamide-GDP = adenosylcob(III)alamin + GMP + H(+) [RHEA:16049]

Not placed at a step:
Other members. Genes: cobQ (SAMN02745355_0167, A0A8G2FVM5), SAMN02745355_1125 (A0A8G2FX96), cobD (SAMN02745355_0168, A0A8G2L6U8), SAMN02745355_0828 (A0A8G2L7E7), SAMN02745355_1428 (A0A8G2L7U6), SAMN02745355_1429 (A0A8G2L8I1)
